1,4-dihydroxy-2-naphthoate biosynthesis in Mycolicibacterium chubuense NBB4

Class: Quinol/quinone metabolism. Proteins placed by automatic annotation (unreviewed entries).

Sub-pathway: 1,4-dihydroxy-2-naphthoate from chorismate
Step 2 of 7: 2-succinyl-5-enolpyruvyl-6-hydroxy-3-cyclohexene-1-carboxylic-acid synthase (EC 2.2.1.9). Genes: menD (Mycch_0694, I4BE05)
  isochorismate + 2-oxoglutarate + H(+) = 5-enolpyruvoyl-6-hydroxy-2-succinyl-cyclohex-3-ene-1-carboxylate + CO2 [RHEA:25593]
Step 4 of 7: o-succinylbenzoate synthase (EC 4.2.1.113). Genes: menC (Mycch_0690, I4BE01)
  (1R,6R)-6-hydroxy-2-succinyl-cyclohexa-2,4-diene-1-carboxylate = 2-succinylbenzoate + H2O [RHEA:10196]
Step 6 of 7: 1,4-dihydroxy-2-naphthoyl-CoA synthase (EC 4.1.3.36). Genes: menB (Mycch_0675, I4BDY6)
  2-succinylbenzoyl-CoA + H(+) = 1,4-dihydroxy-2-naphthoyl-CoA + H2O [RHEA:26562]
